Carbapenem biosynthesis - Erwinia tracheiphila
KEGG pathway etp00332
Organism: Erwinia tracheiphila (Prokaryotes > Bacteria > Enterobacteria > Erwinia)
Derived from the reference map by orthology, which does not show that the pathway is active here.
Only part of this genome's gene assignments is listed here.
Class: Metabolism > Biosynthesis of other secondary metabolites

Reactions
* L-Glutamate => L-Glutamyl 5-phosphate. ATP + L-Glutamate <=> ADP + L-Glutamyl 5-phosphate (R00239, EC 2.7.2.11). Catalysed by glutamate 5-kinase: proB (LU633_05350).
* L-Glutamyl 5-phosphate => L-Glutamate 5-semialdehyde. L-Glutamate 5-semialdehyde + Orthophosphate + NADP+ <=> L-Glutamyl 5-phosphate + NADPH + H+ (R03313, EC 1.2.1.41). Catalysed by glutamate-5-semialdehyde dehydrogenase: proA (LU633_05355).
